Base excision repair - Hydrogenobacter thermophilus
KEGG pathway hth03410
Organism: Hydrogenobacter thermophilus (Prokaryotes > Bacteria > Aquificota > Hydrogenobacter)
Projected from a reference pathway through KEGG orthologs, so not all of it need apply to this organism.
Class: Genetic Information Processing > Replication and repair

Base excision repair (BER) is the predominant DNA damage repair pathway for the processing of small base lesions, derived from oxidation and alkylation damages. BER is normally defined as DNA repair initiated by lesion-specific DNA glycosylases and completed by either of the two sub-pathways: short-patch BER where only one nucleotide is replaced and long-patch BER where 2-13 nucleotides are replaced. Each sub-pathway of BER relies on the formation of protein complexes that assemble at the site of the DNA lesion and facilitate repair in a coordinated fashion. This process of complex formation appears to provide an increase in specificity and efficiency to the BER pathway, thereby facilitating the maintenance of genome integrity by preventing the accumulation of highly toxic repair intermediates.

## Genes
  HTH_0034: endonuclease III [K10773; EC 3.2.2.-, 4.2.99.18]
  HTH_0744: endonuclease III [K10773; EC 3.2.2.-, 4.2.99.18]
  HTH_0122: phage SPO1 DNA polymerase-related protein [K21929; EC 3.2.2.27]
  HTH_0512: exodeoxyribonuclease III [K01142; EC 3.1.11.2]
  nfo (HTH_0839): endonuclease IV [K01151; EC 3.1.21.2]
  recJ (HTH_1293): single-strand-DNA-specific exonuclease [K07462; EC 3.1.-.-]
